5-phospho-alpha-D-ribose 1-diphosphate biosynthesis in Succinatimonas hippei YIT 12066

Class: Metabolic intermediate biosynthesis. Proteins placed by automatic annotation (unreviewed entries).

Sub-pathway: 5-phospho-alpha-D-ribose 1-diphosphate from D-ribose 5-phosphate (route I)
Step 1 of 1: ribose-phosphate diphosphokinase (EC 2.7.6.1). Genes: prs (HMPREF9444_01242, E8LKK7)
  D-ribose 5-phosphate + ATP = 5-phospho-alpha-D-ribose 1-diphosphate + AMP + H(+) [RHEA:15609]
